# Carubv10024870m.g targets

Organism: Capsella rubella
Source: PlantRegMap
Method: promoter motif matches that lie in conserved elements or pass the FunTFBS conservation filter

Targets with a functional binding site (FunTFBS) (188):
Carubv10000170m.g, Carubv10000230m.g, Carubv10000481m.g, Carubv10000493m.g, Carubv10000649m.g, Carubv10000823m.g, Carubv10001004m.g, Carubv10001163m.g, Carubv10001381m.g, Carubv10001591m.g, Carubv10001721m.g, Carubv10001786m.g, Carubv10002136m.g, Carubv10002260m.g, Carubv10002282m.g, Carubv10002465m.g, Carubv10002806m.g, Carubv10003039m.g, Carubv10003045m.g, Carubv10003051m.g, Carubv10003353m.g, Carubv10003752m.g, Carubv10003832m.g, Carubv10003999m.g, Carubv10004122m.g,
Carubv10004368m.g, Carubv10004477m.g, Carubv10004719m.g, Carubv10004884m.g, Carubv10005319m.g, Carubv10005395m.g, Carubv10005618m.g, Carubv10005809m.g, Carubv10005959m.g, Carubv10006130m.g, Carubv10006207m.g, Carubv10006451m.g, Carubv10006575m.g, Carubv10006853m.g, Carubv10007104m.g, Carubv10007130m.g, Carubv10007176m.g, Carubv10007365m.g, Carubv10007502m.g, Carubv10007522m.g, Carubv10007680m.g, Carubv10007876m.g, Carubv10008453m.g, Carubv10008619m.g, Carubv10008771m.g,
Carubv10008802m.g, Carubv10008815m.g, Carubv10008891m.g, Carubv10009058m.g, Carubv10009746m.g, Carubv10009791m.g, Carubv10009826m.g, Carubv10010058m.g, Carubv10010540m.g, Carubv10010750m.g, Carubv10010881m.g, Carubv10010913m.g, Carubv10010920m.g, Carubv10011013m.g, Carubv10011044m.g, Carubv10011063m.g, Carubv10011065m.g, Carubv10011100m.g, Carubv10011155m.g, Carubv10011771m.g, Carubv10011796m.g, Carubv10011835m.g, Carubv10011903m.g, Carubv10011987m.g, Carubv10012197m.g,
Carubv10012385m.g, Carubv10012420m.g, Carubv10012470m.g, Carubv10012722m.g, Carubv10012725m.g, Carubv10012759m.g, Carubv10012760m.g, Carubv10013120m.g, Carubv10013156m.g, Carubv10013204m.g, Carubv10013329m.g, Carubv10013578m.g, Carubv10013586m.g, Carubv10014015m.g, Carubv10014099m.g, Carubv10014123m.g, Carubv10014320m.g, Carubv10014325m.g, Carubv10014464m.g, Carubv10014716m.g, Carubv10014928m.g, Carubv10015081m.g, Carubv10015173m.g, Carubv10015237m.g, Carubv10015331m.g,
Carubv10015333m.g, Carubv10015403m.g, Carubv10015574m.g, Carubv10015703m.g, Carubv10015998m.g, Carubv10016376m.g, Carubv10016444m.g, Carubv10016474m.g, Carubv10016661m.g, Carubv10016664m.g, Carubv10017118m.g, Carubv10017228m.g, Carubv10017433m.g, Carubv10017836m.g, Carubv10018432m.g, Carubv10018632m.g, Carubv10018843m.g, Carubv10018870m.g, Carubv10019099m.g, Carubv10019137m.g, Carubv10019647m.g, Carubv10019736m.g, Carubv10019954m.g, Carubv10020022m.g, Carubv10020105m.g,
Carubv10020235m.g, Carubv10020331m.g, Carubv10020415m.g, Carubv10020507m.g, Carubv10020867m.g, Carubv10020871m.g, Carubv10021321m.g, Carubv10021419m.g, Carubv10021439m.g, Carubv10021491m.g, Carubv10021514m.g, Carubv10021601m.g, Carubv10021602m.g, Carubv10021633m.g, Carubv10021832m.g, Carubv10022057m.g, Carubv10022096m.g, Carubv10022183m.g, Carubv10022418m.g, Carubv10022752m.g, Carubv10022799m.g, Carubv10022801m.g, Carubv10022827m.g, Carubv10023022m.g, Carubv10023204m.g,
Carubv10023228m.g, Carubv10023410m.g, Carubv10023524m.g, Carubv10023671m.g, Carubv10024016m.g, Carubv10024060m.g, Carubv10024155m.g, Carubv10024499m.g, Carubv10024551m.g, Carubv10024961m.g, Carubv10025040m.g, Carubv10025223m.g, Carubv10025307m.g, Carubv10025654m.g, Carubv10025883m.g, Carubv10025932m.g, Carubv10026036m.g, Carubv10026172m.g, Carubv10026459m.g, Carubv10026486m.g, Carubv10026700m.g, Carubv10026924m.g, Carubv10026939m.g, Carubv10027046m.g, Carubv10027116m.g,
Carubv10027583m.g, Carubv10027640m.g, Carubv10027679m.g, Carubv10027708m.g, Carubv10028000m.g, Carubv10028020m.g, Carubv10028132m.g, Carubv10028180m.g, Carubv10028217m.g, Carubv10028321m.g, Carubv10028475m.g, Carubv10028610m.g, Carubv10028649m.g

Targets with a motif in a conserved element (756):
Carubv10011408m.g, Carubv10011125m.g, Carubv10020670m.g, Carubv10001831m.g, Carubv10004326m.g, Carubv10003498m.g, Carubv10016127m.g, Carubv10018156m.g, Carubv10013780m.g, Carubv10003931m.g, Carubv10012140m.g, Carubv10025942m.g, Carubv10007444m.g, Carubv10015965m.g, Carubv10000560m.g, Carubv10019628m.g, Carubv10006860m.g, Carubv10006047m.g, Carubv10001967m.g, Carubv10011766m.g, Carubv10027824m.g, Carubv10001748m.g, Carubv10019246m.g, Carubv10006858m.g, Carubv10014153m.g,
Carubv10001256m.g, Carubv10015319m.g, Carubv10013427m.g, Carubv10020464m.g, Carubv10006376m.g, Carubv10021515m.g, Carubv10005325m.g, Carubv10019044m.g, Carubv10007080m.g, Carubv10016023m.g, Carubv10011342m.g, Carubv10003535m.g, Carubv10007508m.g, Carubv10014193m.g, Carubv10010597m.g, Carubv10002264m.g, Carubv10025278m.g, Carubv10016830m.g, Carubv10020673m.g, Carubv10003804m.g, Carubv10000687m.g, Carubv10002006m.g, Carubv10006588m.g, Carubv10025451m.g, Carubv10011251m.g,
Carubv10015168m.g, Carubv10024325m.g, Carubv10010188m.g, Carubv10021823m.g, Carubv10022381m.g, Carubv10028054m.g, Carubv10006686m.g, Carubv10014429m.g, Carubv10012263m.g, Carubv10024584m.g, Carubv10011640m.g, Carubv10023959m.g, Carubv10016683m.g, Carubv10027547m.g, Carubv10003349m.g, Carubv10025773m.g, Carubv10022193m.g, Carubv10028668m.g, Carubv10001762m.g, Carubv10000087m.g, Carubv10015342m.g, Carubv10010555m.g, Carubv10018323m.g, Carubv10013163m.g, Carubv10007131m.g,
Carubv10002497m.g, Carubv10006739m.g, Carubv10020436m.g, Carubv10003879m.g, Carubv10005706m.g, Carubv10026100m.g, Carubv10000388m.g, Carubv10016246m.g, Carubv10012057m.g, Carubv10014187m.g, Carubv10001052m.g, Carubv10010412m.g, Carubv10024018m.g, Carubv10013089m.g, Carubv10026708m.g, Carubv10019297m.g, Carubv10002745m.g, Carubv10003077m.g, Carubv10002377m.g, Carubv10016997m.g, Carubv10026241m.g, Carubv10028011m.g, Carubv10009418m.g, Carubv10025965m.g, Carubv10018919m.g,
Carubv10026096m.g, Carubv10003866m.g, Carubv10011860m.g, Carubv10004016m.g, Carubv10002436m.g, Carubv10016869m.g, Carubv10028282m.g, Carubv10016720m.g, Carubv10014182m.g, Carubv10019636m.g, Carubv10015846m.g, Carubv10005862m.g, Carubv10002913m.g, Carubv10022098m.g, Carubv10010421m.g, Carubv10012859m.g, Carubv10011719m.g, Carubv10021918m.g, Carubv10014628m.g, Carubv10010209m.g, Carubv10019171m.g, Carubv10016669m.g, Carubv10027219m.g, Carubv10001794m.g, Carubv10019758m.g,
Carubv10004844m.g, Carubv10012387m.g, Carubv10011960m.g, Carubv10006600m.g, Carubv10019786m.g, Carubv10004013m.g, Carubv10023930m.g, Carubv10009753m.g, Carubv10015239m.g, Carubv10002643m.g, Carubv10003326m.g, Carubv10027608m.g, Carubv10028272m.g, Carubv10026017m.g, Carubv10022636m.g, Carubv10003049m.g, Carubv10010523m.g, Carubv10000321m.g, Carubv10005453m.g, Carubv10026078m.g, Carubv10005672m.g, Carubv10010850m.g, Carubv10013312m.g, Carubv10025225m.g, Carubv10028631m.g,
Carubv10005896m.g, Carubv10027896m.g, Carubv10017007m.g, Carubv10009806m.g, Carubv10004237m.g, Carubv10015968m.g, Carubv10023248m.g, Carubv10027247m.g, Carubv10014951m.g, Carubv10023594m.g, Carubv10010811m.g, Carubv10019969m.g, Carubv10028029m.g, Carubv10016013m.g, Carubv10024876m.g, Carubv10001292m.g, Carubv10013233m.g, Carubv10015843m.g, Carubv10007354m.g, Carubv10026509m.g, Carubv10001657m.g, Carubv10011274m.g, Carubv10012282m.g, Carubv10023949m.g, Carubv10006355m.g,
Carubv10014970m.g, Carubv10012005m.g, Carubv10016632m.g, Carubv10012159m.g, Carubv10000393m.g, Carubv10006668m.g, Carubv10000592m.g, Carubv10026153m.g, Carubv10010563m.g, Carubv10007063m.g, Carubv10012165m.g, Carubv10026270m.g, Carubv10022156m.g, Carubv10011755m.g, Carubv10009581m.g, Carubv10012327m.g, Carubv10009357m.g, Carubv10005920m.g, Carubv10006072m.g, Carubv10013229m.g, Carubv10020287m.g, Carubv10019485m.g, Carubv10027243m.g, Carubv10004911m.g, Carubv10021437m.g,
Carubv10003673m.g, Carubv10008222m.g, Carubv10028025m.g, Carubv10008507m.g, Carubv10021371m.g, Carubv10006494m.g, Carubv10001956m.g, Carubv10008201m.g, Carubv10003128m.g, Carubv10008006m.g, Carubv10018972m.g, Carubv10007857m.g, Carubv10006908m.g, Carubv10004733m.g, Carubv10001029m.g, Carubv10008806m.g, Carubv10025817m.g, Carubv10004196m.g, Carubv10000249m.g, Carubv10023459m.g, Carubv10011305m.g, Carubv10013260m.g, Carubv10006213m.g, Carubv10016753m.g, Carubv10016286m.g,
Carubv10026047m.g, Carubv10002579m.g, Carubv10006290m.g, Carubv10007929m.g, Carubv10014107m.g, Carubv10006593m.g, Carubv10010637m.g, Carubv10009810m.g, Carubv10019038m.g, Carubv10003766m.g, Carubv10022004m.g, Carubv10001102m.g, Carubv10003172m.g, Carubv10027096m.g, Carubv10026838m.g, Carubv10027353m.g, Carubv10027507m.g, Carubv10021904m.g, Carubv10011605m.g, Carubv10009340m.g, Carubv10021744m.g, Carubv10019371m.g, Carubv10008640m.g, Carubv10016832m.g, Carubv10023385m.g,
Carubv10015897m.g, Carubv10002846m.g, Carubv10010739m.g, Carubv10000310m.g, Carubv10025220m.g, Carubv10021727m.g, Carubv10007634m.g, Carubv10001585m.g, Carubv10023262m.g, Carubv10006820m.g, Carubv10003670m.g, Carubv10003760m.g, Carubv10001954m.g, Carubv10009902m.g, Carubv10022007m.g, Carubv10012922m.g, Carubv10022428m.g, Carubv10018752m.g, Carubv10020362m.g, Carubv10012564m.g, Carubv10000778m.g, Carubv10011615m.g, Carubv10002401m.g, Carubv10000983m.g, Carubv10007822m.g,
Carubv10013894m.g, Carubv10011017m.g, Carubv10014729m.g, Carubv10019533m.g, Carubv10023427m.g, Carubv10027720m.g, Carubv10014943m.g, Carubv10026106m.g, Carubv10019325m.g, Carubv10009625m.g, Carubv10027029m.g, Carubv10010016m.g, Carubv10026798m.g, Carubv10027161m.g, Carubv10006583m.g, Carubv10015283m.g, Carubv10000335m.g, Carubv10007554m.g, Carubv10013792m.g, Carubv10012982m.g, Carubv10015191m.g, Carubv10009885m.g, Carubv10020985m.g, Carubv10020655m.g, Carubv10012732m.g,
Carubv10009977m.g, Carubv10022328m.g, Carubv10005665m.g, Carubv10014774m.g, Carubv10011025m.g, Carubv10016159m.g, Carubv10025132m.g, Carubv10007410m.g, Carubv10020461m.g, Carubv10026069m.g, Carubv10010477m.g, Carubv10011158m.g, Carubv10028089m.g, Carubv10018436m.g, Carubv10023059m.g, Carubv10003835m.g, Carubv10008460m.g, Carubv10002441m.g, Carubv10027021m.g, Carubv10011462m.g, Carubv10006449m.g, Carubv10020327m.g, Carubv10006836m.g, Carubv10025262m.g, Carubv10000905m.g,
Carubv10027548m.g, Carubv10020891m.g, Carubv10007849m.g, Carubv10026023m.g, Carubv10023383m.g, Carubv10017082m.g, Carubv10007228m.g, Carubv10009928m.g, Carubv10019135m.g, Carubv10002165m.g, Carubv10026269m.g, Carubv10014007m.g, Carubv10028138m.g, Carubv10022001m.g, Carubv10006353m.g, Carubv10018248m.g, Carubv10001346m.g, Carubv10008688m.g, Carubv10007361m.g, Carubv10020012m.g, Carubv10001487m.g, Carubv10003748m.g, Carubv10002440m.g, Carubv10023723m.g, Carubv10018234m.g,
Carubv10008861m.g, Carubv10018531m.g, Carubv10010126m.g, Carubv10006191m.g, Carubv10003081m.g, Carubv10025539m.g, Carubv10012418m.g, Carubv10018440m.g, Carubv10006078m.g, Carubv10021299m.g, Carubv10007159m.g, Carubv10011867m.g, Carubv10025969m.g, Carubv10028107m.g, Carubv10020204m.g, Carubv10013565m.g, Carubv10028484m.g, Carubv10013675m.g, Carubv10018200m.g, Carubv10012842m.g, Carubv10024760m.g, Carubv10011093m.g, Carubv10012466m.g, Carubv10015517m.g, Carubv10025858m.g,
Carubv10017542m.g, Carubv10024856m.g, Carubv10004007m.g, Carubv10028318m.g, Carubv10004445m.g, Carubv10014516m.g, Carubv10025047m.g, Carubv10002012m.g, Carubv10022552m.g, Carubv10022505m.g, Carubv10007975m.g, Carubv10011482m.g, Carubv10021608m.g, Carubv10006197m.g, Carubv10006625m.g, Carubv10000206m.g, Carubv10027312m.g, Carubv10015369m.g, Carubv10002162m.g, Carubv10028203m.g, Carubv10027565m.g, Carubv10004652m.g, Carubv10012664m.g, Carubv10027995m.g, Carubv10025710m.g,
Carubv10011340m.g, Carubv10015224m.g, Carubv10008456m.g, Carubv10019795m.g, Carubv10008388m.g, Carubv10011782m.g, Carubv10012857m.g, Carubv10011993m.g, Carubv10003683m.g, Carubv10017261m.g, Carubv10025983m.g, Carubv10021977m.g, Carubv10018618m.g, Carubv10001647m.g, Carubv10028143m.g, Carubv10026297m.g, Carubv10014923m.g, Carubv10025461m.g, Carubv10010692m.g, Carubv10018603m.g, Carubv10008466m.g, Carubv10004970m.g, Carubv10016264m.g, Carubv10006639m.g, Carubv10028527m.g,
Carubv10018670m.g, Carubv10022368m.g, Carubv10002793m.g, Carubv10000071m.g, Carubv10017351m.g, Carubv10002621m.g, Carubv10018159m.g, Carubv10019047m.g, Carubv10024041m.g, Carubv10016536m.g, Carubv10000120m.g, Carubv10004675m.g, Carubv10003126m.g, Carubv10002328m.g, Carubv10021266m.g, Carubv10012122m.g, Carubv10015721m.g, Carubv10017521m.g, Carubv10023683m.g, Carubv10009481m.g, Carubv10015756m.g, Carubv10000080m.g, Carubv10014792m.g, Carubv10025853m.g, Carubv10020665m.g,
Carubv10022158m.g, Carubv10009472m.g, Carubv10015176m.g, Carubv10003267m.g, Carubv10011657m.g, Carubv10027509m.g, Carubv10000948m.g, Carubv10028328m.g, Carubv10002828m.g, Carubv10027611m.g, Carubv10011947m.g, Carubv10005424m.g, Carubv10010470m.g, Carubv10016359m.g, Carubv10006414m.g, Carubv10012042m.g, Carubv10018544m.g, Carubv10013303m.g, Carubv10014258m.g, Carubv10024983m.g, Carubv10027279m.g, Carubv10015128m.g, Carubv10022317m.g, Carubv10027252m.g, Carubv10018875m.g,
Carubv10012083m.g, Carubv10012232m.g, Carubv10006788m.g, Carubv10025749m.g, Carubv10002049m.g, Carubv10013102m.g, Carubv10028105m.g, Carubv10005810m.g, Carubv10024206m.g, Carubv10018244m.g, Carubv10015463m.g, Carubv10027752m.g, Carubv10021841m.g, Carubv10020646m.g, Carubv10019991m.g, Carubv10002735m.g, Carubv10011332m.g, Carubv10025602m.g, Carubv10003596m.g, Carubv10014892m.g, Carubv10014610m.g, Carubv10003611m.g, Carubv10001931m.g, Carubv10002969m.g, Carubv10020419m.g,
Carubv10024484m.g, Carubv10011901m.g, Carubv10011535m.g, Carubv10000554m.g, Carubv10005839m.g, Carubv10023923m.g, Carubv10006060m.g, Carubv10028571m.g, Carubv10015738m.g, Carubv10018673m.g, Carubv10026319m.g, Carubv10013502m.g, Carubv10017196m.g, Carubv10004275m.g, Carubv10022556m.g, Carubv10002752m.g, Carubv10021365m.g, Carubv10001209m.g, Carubv10026539m.g, Carubv10028078m.g, Carubv10018503m.g, Carubv10008781m.g, Carubv10011837m.g, Carubv10007089m.g, Carubv10011992m.g,
Carubv10002620m.g, Carubv10020756m.g, Carubv10022955m.g, Carubv10011161m.g, Carubv10004473m.g, Carubv10022083m.g, Carubv10007942m.g, Carubv10003155m.g, Carubv10000923m.g, Carubv10025485m.g, Carubv10001539m.g, Carubv10001824m.g, Carubv10012499m.g, Carubv10012349m.g, Carubv10019408m.g, Carubv10021264m.g, Carubv10015948m.g, Carubv10009120m.g, Carubv10026955m.g, Carubv10003318m.g, Carubv10022177m.g, Carubv10021416m.g, Carubv10005633m.g, Carubv10020483m.g, Carubv10024440m.g,
Carubv10007050m.g, Carubv10011744m.g, Carubv10012836m.g, Carubv10021924m.g, Carubv10018438m.g, Carubv10002774m.g, Carubv10025696m.g, Carubv10000826m.g, Carubv10005060m.g, Carubv10021107m.g, Carubv10005247m.g, Carubv10005990m.g, Carubv10016941m.g, Carubv10021643m.g, Carubv10002613m.g, Carubv10016780m.g, Carubv10010490m.g, Carubv10018305m.g, Carubv10015149m.g, Carubv10013091m.g, Carubv10007713m.g, Carubv10026264m.g, Carubv10008234m.g, Carubv10015217m.g, Carubv10002918m.g,
Carubv10022970m.g, Carubv10002177m.g, Carubv10011566m.g, Carubv10006646m.g, Carubv10026599m.g, Carubv10013052m.g, Carubv10009998m.g, Carubv10022110m.g, Carubv10020121m.g, Carubv10022206m.g, Carubv10012642m.g, Carubv10006960m.g, Carubv10007663m.g, Carubv10019357m.g, Carubv10017593m.g, Carubv10011816m.g, Carubv10012558m.g, Carubv10028289m.g, Carubv10008219m.g, Carubv10007678m.g, Carubv10015636m.g, Carubv10016242m.g, Carubv10001479m.g, Carubv10017476m.g, Carubv10020628m.g,
Carubv10009480m.g, Carubv10002172m.g, Carubv10019186m.g, Carubv10010047m.g, Carubv10014937m.g, Carubv10015855m.g, Carubv10023133m.g, Carubv10021099m.g, Carubv10025350m.g, Carubv10009207m.g, Carubv10009736m.g, Carubv10005586m.g, Carubv10002142m.g, Carubv10017258m.g, Carubv10025080m.g, Carubv10013187m.g, Carubv10002488m.g, Carubv10011823m.g, Carubv10023918m.g, Carubv10003369m.g, Carubv10009825m.g, Carubv10019117m.g, Carubv10006974m.g, Carubv10022229m.g, Carubv10014151m.g,
Carubv10023522m.g, Carubv10026979m.g, Carubv10025050m.g, Carubv10016806m.g, Carubv10023080m.g, Carubv10001435m.g, Carubv10007291m.g, Carubv10015874m.g, Carubv10026472m.g, Carubv10010571m.g, Carubv10017378m.g, Carubv10026124m.g, Carubv10010389m.g, Carubv10019607m.g, Carubv10020181m.g, Carubv10019364m.g, Carubv10009044m.g, Carubv10013152m.g, Carubv10006887m.g, Carubv10022493m.g, Carubv10014772m.g, Carubv10015190m.g, Carubv10017440m.g, Carubv10015630m.g, Carubv10005607m.g,
Carubv10026302m.g, Carubv10027946m.g, Carubv10025841m.g, Carubv10001638m.g, Carubv10018295m.g, Carubv10011468m.g, Carubv10002729m.g, Carubv10006658m.g, Carubv10008186m.g, Carubv10020193m.g, Carubv10006934m.g, Carubv10021190m.g, Carubv10025847m.g, Carubv10000593m.g, Carubv10025189m.g, Carubv10000885m.g, Carubv10008059m.g, Carubv10001127m.g, Carubv10007121m.g, Carubv10011762m.g, Carubv10026272m.g, Carubv10009878m.g, Carubv10021410m.g, Carubv10014499m.g, Carubv10008376m.g,
Carubv10027216m.g, Carubv10005552m.g, Carubv10004620m.g, Carubv10006719m.g, Carubv10017425m.g, Carubv10016896m.g, Carubv10027289m.g, Carubv10019794m.g, Carubv10011814m.g, Carubv10015000m.g, Carubv10003916m.g, Carubv10023422m.g, Carubv10002513m.g, Carubv10028185m.g, Carubv10012611m.g, Carubv10018252m.g, Carubv10025130m.g, Carubv10020869m.g, Carubv10021509m.g, Carubv10012765m.g, Carubv10016260m.g, Carubv10007274m.g, Carubv10009249m.g, Carubv10001244m.g, Carubv10001448m.g,
Carubv10000720m.g, Carubv10019228m.g, Carubv10020830m.g, Carubv10008628m.g, Carubv10023047m.g, Carubv10024520m.g, Carubv10003169m.g, Carubv10018465m.g, Carubv10011435m.g, Carubv10011609m.g, Carubv10001227m.g, Carubv10003695m.g, Carubv10017573m.g, Carubv10013082m.g, Carubv10021476m.g, Carubv10019690m.g, Carubv10018224m.g, Carubv10014795m.g, Carubv10010133m.g, Carubv10022654m.g, Carubv10007216m.g, Carubv10000904m.g, Carubv10009454m.g, Carubv10014777m.g, Carubv10004034m.g,
Carubv10005581m.g, Carubv10025117m.g, Carubv10010008m.g, Carubv10018894m.g, Carubv10027621m.g, Carubv10023386m.g, Carubv10016574m.g, Carubv10009235m.g, Carubv10011975m.g, Carubv10027633m.g, Carubv10026658m.g, Carubv10023901m.g, Carubv10009888m.g, Carubv10003474m.g, Carubv10004686m.g, Carubv10021356m.g, Carubv10018869m.g, Carubv10007809m.g, Carubv10003293m.g, Carubv10025464m.g, Carubv10018163m.g, Carubv10000328m.g, Carubv10025975m.g, Carubv10013405m.g, Carubv10022246m.g,
Carubv10011874m.g, Carubv10000248m.g, Carubv10021768m.g, Carubv10000200m.g, Carubv10024381m.g, Carubv10015967m.g
